D-glucarate degradation in Brevibacterium marinum

Class: Carbohydrate acid metabolism. Proteins placed by automatic annotation (unreviewed entries).

Sub-pathway: 2,5-dioxopentanoate from D-glucarate
Step 2 of 2: 5-dehydro-4-deoxyglucarate dehydratase (EC 4.2.1.41). Genes: BKA07_000403 (A0A846RWU8)
  5-dehydro-4-deoxy-D-glucarate + H(+) = 2,5-dioxopentanoate + CO2 + H2O [RHEA:24608]
